Exopolysaccharide biosynthesis - Ferrimonas balearica
KEGG pathway fbl00543
Organism: Ferrimonas balearica (Prokaryotes > Bacteria > other Gammaproteobacteria > Ferrimonas)
Derived from the reference map by orthology, which does not show that the pathway is active here.
Class: Metabolism > Glycan biosynthesis and metabolism

Extracellular polysaccharides or exopolysaccharides (EPS) are diverse macromolecules synthesized by microorganisms and secreted into the surrounding environment. Major parts of biofilms for bacterial communities are formed by exopolysaccharides, such as colonic acid, alginate, Psl polysaccharide, poly-N-acetyl-glucosamine and vibrio polysaccharide. Other examples of EPSs include amylovoran and stewartan in plant-pathogenic bacteria, as well as industrially used xanthan.

## Genes
  Fbal_0264: Undecaprenyl-phosphate glucose phosphotransferase [K03606; EC 2.7.8.31]
  Fbal_1071: undecaprenyl-phosphate alpha-N-acetylglucosaminyl 1-phosphatetransferase [K02851; EC 2.7.8.33, 2.7.8.35]
  Fbal_2265: transferase hexapeptide repeat containing protein [K00640; EC 2.3.1.30]
  Fbal_1443: serine O-acetyltransferase [K00640; EC 2.3.1.30]
